Type IV secretion system in Halosolutus gelatinilyticus SQT-29-1

Genome GCF_023028105.1 (Euryarchaeota); 1 of 18 orthologous groups present.

- VirB11, Type IV secretion system ATPase VirB11/Archaellum biosynthesis ATPase ArlI/FlaI (COG0630): MUH00_RS14705 (WP_246999814.1, 613 aa), MUH00_RS15240 (WP_246999997.1, 1240 aa)
Not found in this genome: VirB1 (COG6031), VirB2 (COG3838), VirB3 (COG3702), VirB4 (COG3451), VirB5 (COG6032), VirB6 (COG3704), VirB7 (COG6033), VirB8 (COG3736), VirB9 (COG3504), VirB10 (COG2948), VirD2 (COG3843), VirD4 (COG3505), VirJ (COG3946), TraF (COG4959), TrbD (COG5268), TrbF (COG3701), TrbL (COG3846)
